Organism: Solanum tuberosum
Source: MapMan bin assignment (Mercator4 v7, UniTato)

1 (16):
Soltu.DM.03G004870, Soltu.DM.03G004900, Soltu.DM.03G004920, Soltu.DM.03G011440, Soltu.DM.03G011450, Soltu.DM.03G011460, Soltu.DM.03G011480, Soltu.DM.03G011490, Soltu.DM.05G017030, Soltu.DM.05G026870, Soltu.DM.09G005690, Soltu.DM.09G005700, Soltu.DM.09G005710, Soltu.DM.09G005720, Soltu.DM.10G005900, Soltu.DM.10G020990

Substrate adaptor *(KFB-PAL) of SCF E3 ubiquitin ligase (6):
Soltu.DM.06G023370, Soltu.DM.06G023360, Soltu.DM.03G034960, Soltu.DM.10G026780, Soltu.DM.03G034970, Soltu.DM.06G023380

Substrate adaptor *(SAGL1) of SCF E3 ubiquitin ligase (2):
Soltu.DM.01G001530, Soltu.DM.01G013400

MapMan bin: Secondary metabolism > phenolics biosynthesis > p-coumaroyl-CoA biosynthesis > phenylalanine ammonia lyase activity
Identifier: 8.2.1.1
Parent bin: Secondary metabolism > phenolics biosynthesis > p-coumaroyl-CoA biosynthesis
Child terms with annotated genes: 8 > 2 > 1 > 1 > 1 (16); Secondary metabolism > phenolics biosynthesis > p-coumaroyl-CoA biosynthesis > phenylalanine ammonia lyase activity > substrate adaptor *(KFB-PAL) of SCF E3 ubiquitin ligase activity (6); Secondary metabolism > phenolics biosynthesis > p-coumaroyl-CoA biosynthesis > phenylalanine ammonia lyase activity > substrate adaptor *(SAGL1) of SCF E3 ubiquitin ligase activity (2)
